Pathway: Galactose metabolism - Pelecanus crispus (Dalmatian pelican)
KEGG pathway pcri00052
Organism: Pelecanus crispus (Dalmatian pelican) (Eukaryotes > Animals > Birds > other Neoaves)
Derived from the reference map by orthology, which does not show that the pathway is active here.
Class: Metabolism > Carbohydrate metabolism

[Galactose degradation, Leloir pathway, galactose => alpha-D-glucose-1P (module M00632, partly present)]
1. D-Galactose <=> alpha-D-Galactose (R10619, EC 5.1.3.3). Catalysed by aldose 1-epimerase: GALM (104024031).
2. alpha-D-Galactose => alpha-D-Galactose 1-phosphate. ATP + alpha-D-Galactose <=> ADP + alpha-D-Galactose 1-phosphate (R01092, EC 2.7.1.6). Catalysed by galactokinase: GALK1 (104024012).
3. alpha-D-Galactose 1-phosphate + UDP-glucose <=> UDP-alpha-D-galactose + D-Glucose 1-phosphate. Reaction R00955. No gene is listed for this step.
4. UDP-alpha-D-galactose <=> UDP-glucose. UDP-glucose <=> UDP-alpha-D-galactose (R00291, EC 5.1.3.2). Catalysed by UDP-glucose 4-epimerase: GALE (104036394).

[Further reactions]
  D-Galactose <=> Galactitol. D-Galactose + NADH + H+ <=> Galactitol + NAD+ (R01093, EC 1.1.1.21). Catalysed by aldehyde reductase: 104026696, 104028672, 104033296, 104038548.
  D-Tagatose 6-phosphate <=> D-Tagatose 1,6-bisphosphate. D-Tagatose 6-phosphate + ATP <=> D-Tagatose 1,6-bisphosphate + ADP (R03236, EC 2.7.1.11). Catalysed by 6-phosphofructokinase 1: PFKP (104024334), PFKL (104029839).
  D-Tagatose 6-phosphate <=> D-Tagatose 1,6-bisphosphate. CTP + D-Tagatose 6-phosphate <=> CDP + D-Tagatose 1,6-bisphosphate (R03237, EC 2.7.1.11). Catalysed by 6-phosphofructokinase 1: PFKP, PFKL.
  D-Tagatose 6-phosphate <=> D-Tagatose 1,6-bisphosphate. UTP + D-Tagatose 6-phosphate <=> UDP + D-Tagatose 1,6-bisphosphate (R03238, EC 2.7.1.11). Catalysed by 6-phosphofructokinase 1: PFKP, PFKL.
  D-Tagatose 6-phosphate <=> D-Tagatose 1,6-bisphosphate. ITP + D-Tagatose 6-phosphate <=> IDP + D-Tagatose 1,6-bisphosphate (R03239, EC 2.7.1.11). Catalysed by 6-phosphofructokinase 1: PFKP, PFKL.
  D-Galactose <=> Galactitol. D-Galactose + NADPH + H+ <=> Galactitol + NADP+ (R01095, EC 1.1.1.21). Catalysed by aldehyde reductase: 104026696, 104028672, 104033296, 104038548.
  UDP-alpha-D-galactose => Lactose. UDP-alpha-D-galactose + D-Glucose <=> UDP + Lactose (R00503, EC 2.4.1.22). Catalysed by beta-1,4-galactosyltransferase 1: B4GALT1 (104025828); beta-1,4-galactosyltransferase 2: B4GALT2 (104037999).
  Lactose => alpha-D-Glucose + D-Galactose. Lactose + H2O <=> alpha-D-Glucose + D-Galactose (R01678, EC 3.2.1.108, 3.2.1.23). Catalysed by lactase-phlorizin hydrolase: LCT (104026793); beta-galactosidase: GLB1 (104027981).
  alpha-D-Glucose <=> alpha-D-Glucose 6-phosphate. ATP + alpha-D-Glucose <=> ADP + alpha-D-Glucose 6-phosphate (R01786, EC 2.7.1.1). Catalysed by hexokinase: HK2 (104023941), HK1 (104034122), HKDC1 (104035667).
  alpha-D-Glucose 6-phosphate <=> alpha-D-Glucose. alpha-D-Glucose 6-phosphate + H2O <=> alpha-D-Glucose + Orthophosphate (R01788, EC 3.1.3.9). Catalysed by glucose-6-phosphatase: 104027975.
  alpha-D-Galactosyl-(1->3)-1D-myo-inositol <=> D-Galactose + myo-Inositol. alpha-D-Galactosyl-(1->3)-1D-myo-inositol + H2O <=> myo-Inositol + D-Galactose (R01194, EC 3.2.1.22). Catalysed by alpha-galactosidase: GLA (104024749).
  Raffinose => Sucrose. Raffinose + H2O <=> D-Galactose + Sucrose (R01103, EC 3.2.1.22). Catalysed by alpha-galactosidase: GLA.
  Sucrose => D-Glucose + D-Fructose. Sucrose + H2O <=> D-Fructose + D-Glucose (R00801, EC 3.2.1.20). Catalysed by lysosomal alpha-glucosidase: GAA (104038052); neutral alpha-glucosidase C: GANC (104030074).
  Melibiose => D-Galactose + D-Glucose. Melibiose + H2O <=> D-Galactose + D-Glucose (R01101, EC 3.2.1.22). Catalysed by alpha-galactosidase: GLA.
  Stachyose => D-Galactose + Raffinose. Stachyose + H2O <=> Raffinose + D-Galactose (R03634, EC 3.2.1.22). Catalysed by alpha-galactosidase: GLA.
  D-Gal alpha 1->6D-Gal alpha 1->6D-Glucose => Melibiose + D-Galactose. D-Gal alpha 1->6D-Gal alpha 1->6D-Glucose + H2O <=> D-Galactose + Melibiose (R05549, EC 3.2.1.22). Catalysed by alpha-galactosidase: GLA.
  D-Glucose 1-phosphate <=> UDP-glucose. UTP + D-Glucose 1-phosphate <=> Diphosphate + UDP-glucose (R00289, EC 2.7.7.9). Catalysed by UTP--glucose-1-phosphate uridylyltransferase: UGP2 (104036576).
  D-Glucose 1-phosphate <=> alpha-D-Glucose 6-phosphate (R00959, EC 5.4.2.2). Catalysed by phosphoglucomutase: PGM1 (104036275); phosphoglucomutase / phosphopentomutase: PGM2 (104024962).
  3-beta-D-Galactosyl-sn-glycerol <=> Glycerol + D-Galactose. 3-beta-D-Galactosyl-sn-glycerol + H2O <=> D-Galactose + Glycerol (R01104, EC 3.2.1.22). Catalysed by alpha-galactosidase: GLA.
  Epimelibiose <=> D-Mannose + D-Galactose. Epimelibiose + H2O <=> D-Mannose + D-Galactose (R01329, EC 3.2.1.22). Catalysed by alpha-galactosidase: GLA.
  Melibiitol <=> D-Sorbitol + D-Galactose. Melibiitol + H2O <=> D-Sorbitol + D-Galactose (R02926, EC 3.2.1.22). Catalysed by alpha-galactosidase: GLA.
